XMP biosynthesis via de novo pathway in Winogradskyella flava

Class: Purine metabolism. Proteins placed by automatic annotation (unreviewed entries).

Sub-pathway: XMP from IMP
Step 1 of 1: IMP dehydrogenase (EC 1.1.1.205). Genes: guaB (H7F21_13680, A0A842IWT5)
  IMP + NAD(+) + H2O = XMP + NADH + H(+) [RHEA:11708]
